A KEGG organism pathway
Organism: Roseomonas gilardii (Prokaryotes > Bacteria > Alphaproteobacteria > Roseomonas)
The steps and any description are KEGG's general ones. This genome's genes are matched to them by orthology.

Reaction sequence 1:
1. alpha-D-Glucose => alpha-D-Glucose 6-phosphate. ATP + alpha-D-Glucose <=> ADP + alpha-D-Glucose 6-phosphate (R01786, EC 2.7.1.2). Catalysed by glucokinase: RGI145_15005.
2. alpha-D-Glucose 6-phosphate <=> D-Fructose 6-phosphate (R13199, EC 5.3.1.9). Catalysed by glucose-6-phosphate isomerase: RGI145_16010.
3. D-Fructose 6-phosphate => D-Fructose 1,6-bisphosphate. ATP + D-Fructose 6-phosphate <=> ADP + D-Fructose 1,6-bisphosphate (R00756, EC 2.7.1.11). Catalysed by 6-phosphofructokinase 2: RGI145_10970.
4. D-Fructose 1,6-bisphosphate <=> Glycerone phosphate + D-Glyceraldehyde 3-phosphate (R01068, EC 4.1.2.13). Catalysed by fructose-bisphosphate aldolase, class II: RGI145_16575; fructose-bisphosphate aldolase, class I: RGI145_10825.
5. Glycerone phosphate <=> D-Glyceraldehyde 3-phosphate. D-Glyceraldehyde 3-phosphate <=> Glycerone phosphate (R01015, EC 5.3.1.1). Catalysed by triosephosphate isomerase (TIM): RGI145_09040.
6. D-Glyceraldehyde 3-phosphate <=> 3-Phospho-D-glyceroyl phosphate. D-Glyceraldehyde 3-phosphate + Orthophosphate + NAD+ <=> 3-Phospho-D-glyceroyl phosphate + NADH + H+ (R01061, EC 1.2.1.12). Catalysed by glyceraldehyde 3-phosphate dehydrogenase (phosphorylating): RGI145_07005.
7. 3-Phospho-D-glyceroyl phosphate <=> 3-Phospho-D-glycerate. ATP + 3-Phospho-D-glycerate <=> ADP + 3-Phospho-D-glyceroyl phosphate (R01512, EC 2.7.2.3). Catalysed by phosphoglycerate kinase: pgk (RGI145_06995).
8. 3-Phospho-D-glycerate <=> 2-Phospho-D-glycerate. 2-Phospho-D-glycerate <=> 3-Phospho-D-glycerate (R01518, EC 5.4.2.11, 5.4.2.12). Catalysed by 2,3-bisphosphoglycerate-independent phosphoglycerate mutase: RGI145_02640; 2,3-bisphosphoglycerate-dependent phosphoglycerate mutase: RGI145_03505.
9. 2-Phospho-D-glycerate <=> Phosphoenolpyruvate. 2-Phospho-D-glycerate <=> Phosphoenolpyruvate + H2O (R00658, EC 4.2.1.11). Catalysed by enolase 1/2/3: RGI145_09015.
10. Phosphoenolpyruvate => Pyruvate. ATP + Pyruvate <=> ADP + Phosphoenolpyruvate (R00200, EC 2.7.1.40). Catalysed by pyruvate kinase: RGI145_06375, RGI145_19245.

Reaction sequence 2:
1. Pyruvate + Thiamin diphosphate => 2-(alpha-Hydroxyethyl)thiamine diphosphate. Pyruvate + Thiamin diphosphate <=> 2-(alpha-Hydroxyethyl)thiamine diphosphate + CO2 (R00014, EC 1.2.4.1). Catalysed by pyruvate dehydrogenase E1 component subunit alpha: RGI145_09005; pyruvate dehydrogenase E1 component subunit beta: RGI145_09000; pyruvate dehydrogenase E1 component: RGI145_19790.
2. 2-(alpha-Hydroxyethyl)thiamine diphosphate + Enzyme N6-(lipoyl)lysine <=> [Dihydrolipoyllysine-residue acetyltransferase] S-acetyldihydrolipoyllysine + Thiamin diphosphate (R03270, EC 1.2.4.1). Catalysed by pyruvate dehydrogenase E1 component subunit alpha: RGI145_09005; pyruvate dehydrogenase E1 component subunit beta: RGI145_09000; pyruvate dehydrogenase E1 component: RGI145_19790.
3. [Dihydrolipoyllysine-residue acetyltransferase] S-acetyldihydrolipoyllysine <=> Acetyl-CoA + Enzyme N6-(dihydrolipoyl)lysine. Acetyl-CoA + Enzyme N6-(dihydrolipoyl)lysine <=> CoA + [Dihydrolipoyllysine-residue acetyltransferase] S-acetyldihydrolipoyllysine (R02569, EC 2.3.1.12). Catalysed by pyruvate dehydrogenase E2 component (dihydrolipoyllysine-residue acetyltransferase): RGI145_08995.
* Alternative to steps 1-3: Pyruvate => Acetyl-CoA. Pyruvate + CoA + NAD+ <=> Acetyl-CoA + CO2 + NADH + H+ (R00209, EC 1.2.1.104). Catalysed by pyruvate dehydrogenase E1 component subunit alpha: RGI145_09005; pyruvate dehydrogenase E1 component subunit beta: RGI145_09000; pyruvate dehydrogenase E1 component: RGI145_19790; dihydrolipoyl dehydrogenase: RGI145_08980, RGI145_15915; pyruvate dehydrogenase E2 component (dihydrolipoyllysine-residue acetyltransferase): RGI145_08995.
4. Enzyme N6-(dihydrolipoyl)lysine <=> Enzyme N6-(lipoyl)lysine. Enzyme N6-(dihydrolipoyl)lysine + NAD+ <=> Enzyme N6-(lipoyl)lysine + NADH + H+ (R07618, EC 1.8.1.4). Catalysed by dihydrolipoyl dehydrogenase: RGI145_08980, RGI145_15915.

Further reactions:
* D-Fructose 1,6-bisphosphate => D-Fructose 6-phosphate. D-Fructose 1,6-bisphosphate + H2O <=> D-Fructose 6-phosphate + Orthophosphate (R00762, EC 3.1.3.11). Catalysed by fructose-1,6-bisphosphatase II / sedoheptulose-1,7-bisphosphatase: RGI145_06970.
* alpha-D-Glucose <=> beta-D-Glucose (R01602, EC 5.1.3.3). Catalysed by aldose 1-epimerase: RGI145_19380.
* beta-D-Glucose => beta-D-Glucose 6-phosphate. ATP + beta-D-Glucose <=> ADP + beta-D-Glucose 6-phosphate (R01600, EC 2.7.1.2). Catalysed by glucokinase: RGI145_15005.
* alpha-D-Glucose 6-phosphate <=> beta-D-Glucose 6-phosphate (R02739, EC 5.3.1.9). Catalysed by glucose-6-phosphate isomerase: RGI145_16010.
* alpha-D-Glucose 6-phosphate <=> beta-D-Fructose 6-phosphate (R02740, EC 5.3.1.9). Catalysed by glucose-6-phosphate isomerase: RGI145_16010.
* Pyruvate <=> Phosphoenolpyruvate. ATP + Pyruvate + Orthophosphate <=> AMP + Phosphoenolpyruvate + Diphosphate (R00206, EC 2.7.9.1). Catalysed by pyruvate, orthophosphate dikinase: RGI145_11740.
* Acetate => Acetyl-CoA. ATP + Acetate + CoA <=> AMP + Diphosphate + Acetyl-CoA (R00235, EC 6.2.1.1). Catalysed by acetyl-CoA synthetase: RGI145_18060.
* Acetaldehyde <=> Acetate. Acetaldehyde + NAD+ + H2O <=> Acetate + NADH + H+ (R00710, EC 1.2.1.3). Catalysed by aldehyde dehydrogenase (NAD+): RGI145_16255.
* Acetaldehyde <=> Acetate. Acetaldehyde + NADP+ + H2O <=> Acetate + NADPH + H+ (R00711, EC 1.2.1.-). Catalysed by aldehyde dehydrogenase: RGI145_19005.
* (S)-Lactate <=> Pyruvate. (S)-Lactate + NAD+ <=> Pyruvate + NADH + H+ (R00703, EC 1.1.1.27). Catalysed by L-lactate dehydrogenase: RGI145_15500.
* Ethanol <=> Acetaldehyde. Ethanol + NADP+ <=> Acetaldehyde + NADPH + H+ (R00746, EC 1.1.1.2). Catalysed by alcohol dehydrogenase (NADP+): RGI145_02765.
* Ethanol <=> Acetaldehyde. Ethanol + NAD+ <=> Acetaldehyde + NADH + H+ (R00754, EC 1.1.1.1). Catalysed by S-(hydroxymethyl)glutathione dehydrogenase / alcohol dehydrogenase: RGI145_06625, RGI145_23265; alcohol dehydrogenase, propanol-preferring: RGI145_19010.
* Ethanol => Acetaldehyde. Ethanol + Ubiquinone <=> Acetaldehyde + Ubiquinol (R09479, EC 1.1.5.5). Catalysed by alcohol dehydrogenase (quinone), cytochrome c subunit: RGI145_21870.

Other genes on the map:
* RGI145_24135: hypothetical protein

This pathway is Glycolysis / Gluconeogenesis - Roseomonas gilardii.
KEGG pathway rgi00010
Class: Metabolism > Carbohydrate metabolism

Glycolysis is the process of converting glucose into pyruvate and generating small amounts of ATP (energy) and NADH (reducing power). It is a central pathway that produces important precursor metabolites: six-carbon compounds of glucose-6P and fructose-6P and three-carbon compounds of glycerone-P, glyceraldehyde-3P, glycerate-3P, phosphoenolpyruvate, and pyruvate. Acetyl-CoA, another important precursor metabolite, is produced by oxidative decarboxylation of pyruvate. When the enzyme genes of this pathway are examined in completely sequenced genomes, the reaction steps of three-carbon compounds from glycerone-P to pyruvate form a conserved core module, which is found in almost all organisms and which sometimes contains operon structures in bacterial genomes. Gluconeogenesis is a synthesis pathway of glucose from noncarbohydrate precursors. It is essentially a reversal of glycolysis with minor variations of alternative paths.

Modules complete in this genome:
* Glycolysis, core module involving three-carbon compounds (M00002)
* Glycolysis (Embden-Meyerhof pathway), glucose => pyruvate (M00001)
* Pyruvate oxidation, pyruvate => acetyl-CoA (M00307)
